A KEGG organism pathway
Organism: Francisella salimarina (Prokaryotes > Bacteria > other Gammaproteobacteria > Francisella)
The steps and any description are KEGG's general ones. This genome's genes are matched to them by orthology.

Reaction sequence 1 (genes listed for only part of it):
(1) Palmitoyl-CoA => trans-Hexadec-2-enoyl-CoA. Palmitoyl-CoA + FAD <=> trans-Hexadec-2-enoyl-CoA + FADH2 (R01279, EC 1.3.99.-). Catalysed by acyl-CoA dehydrogenase: KQR59_07500.
(2) trans-Hexadec-2-enoyl-CoA <=> (S)-3-Hydroxyhexadecanoyl-CoA. Reaction R04738. No gene is listed for this step.
(3) (S)-3-Hydroxyhexadecanoyl-CoA <=> 3-Oxopalmitoyl-CoA. (S)-3-Hydroxyhexadecanoyl-CoA + NAD+ <=> 3-Oxopalmitoyl-CoA + NADH + H+ (R04737, EC 1.1.1.35). Catalysed by 3-hydroxyacyl-CoA dehydrogenase: KQR59_07505.
(4) 3-Oxopalmitoyl-CoA <=> Tetradecanoyl-CoA + Acetyl-CoA. Tetradecanoyl-CoA + Acetyl-CoA <=> CoA + 3-Oxopalmitoyl-CoA (R03991, EC 2.3.1.16). Catalysed by acetyl-CoA acyltransferase: KQR59_07510.
(5) Tetradecanoyl-CoA => trans-Tetradec-2-enoyl-CoA. Tetradecanoyl-CoA + FAD <=> trans-Tetradec-2-enoyl-CoA + FADH2 (R03990, EC 1.3.99.-). Catalysed by acyl-CoA dehydrogenase: KQR59_07500.
(6) trans-Tetradec-2-enoyl-CoA <=> (S)-3-Hydroxytetradecanoyl-CoA. Reaction R04740. No gene is listed for this step.
(7) (S)-3-Hydroxytetradecanoyl-CoA <=> 3-Oxotetradecanoyl-CoA. (S)-3-Hydroxytetradecanoyl-CoA + NAD+ <=> 3-Oxotetradecanoyl-CoA + NADH (R04739, EC 1.1.1.35). Catalysed by 3-hydroxyacyl-CoA dehydrogenase: KQR59_07505.
(8) 3-Oxotetradecanoyl-CoA <=> Lauroyl-CoA + Acetyl-CoA. Lauroyl-CoA + Acetyl-CoA <=> CoA + 3-Oxotetradecanoyl-CoA (R03858, EC 2.3.1.16). Catalysed by acetyl-CoA acyltransferase: KQR59_07510.
(9) Lauroyl-CoA => 2-trans-Dodecenoyl-CoA. Lauroyl-CoA + FAD <=> 2-trans-Dodecenoyl-CoA + FADH2 (R03857, EC 1.3.99.-). Catalysed by acyl-CoA dehydrogenase: KQR59_07500.
(10) 2-trans-Dodecenoyl-CoA <=> (S)-3-Hydroxydodecanoyl-CoA. Reaction R04170. No gene is listed for this step.
(11) (S)-3-Hydroxydodecanoyl-CoA <=> 3-Oxododecanoyl-CoA. (S)-3-Hydroxydodecanoyl-CoA + NAD+ <=> 3-Oxododecanoyl-CoA + NADH + H+ (R04741, EC 1.1.1.35). Catalysed by 3-hydroxyacyl-CoA dehydrogenase: KQR59_07505.
(12) 3-Oxododecanoyl-CoA <=> Decanoyl-CoA + Acetyl-CoA. Decanoyl-CoA + Acetyl-CoA <=> CoA + 3-Oxododecanoyl-CoA (R04742, EC 2.3.1.16). Catalysed by acetyl-CoA acyltransferase: KQR59_07510.
(13) Decanoyl-CoA => trans-Dec-2-enoyl-CoA. Decanoyl-CoA + FAD <=> trans-Dec-2-enoyl-CoA + FADH2 (R04754, EC 1.3.99.-). Catalysed by acyl-CoA dehydrogenase: KQR59_07500.
(14) trans-Dec-2-enoyl-CoA <=> (S)-Hydroxydecanoyl-CoA. Reaction R04744. No gene is listed for this step.
(15) (S)-Hydroxydecanoyl-CoA <=> 3-Oxodecanoyl-CoA. (S)-Hydroxydecanoyl-CoA + NAD+ <=> 3-Oxodecanoyl-CoA + NADH + H+ (R04743, EC 1.1.1.35). Catalysed by 3-hydroxyacyl-CoA dehydrogenase: KQR59_07505.
(16) 3-Oxodecanoyl-CoA <=> Octanoyl-CoA + Acetyl-CoA. Octanoyl-CoA + Acetyl-CoA <=> CoA + 3-Oxodecanoyl-CoA (R03778, EC 2.3.1.16). Catalysed by acetyl-CoA acyltransferase: KQR59_07510.
(17) Octanoyl-CoA => trans-Oct-2-enoyl-CoA. Octanoyl-CoA + FAD <=> trans-Oct-2-enoyl-CoA + FADH2 (R03777, EC 1.3.99.-). Catalysed by acyl-CoA dehydrogenase: KQR59_07500.
(18) trans-Oct-2-enoyl-CoA <=> (S)-3-Hydroxyoctanoyl-CoA. Reaction R04746. No gene is listed for this step.
(19) (S)-3-Hydroxyoctanoyl-CoA <=> 3-Oxooctanoyl-CoA. (S)-3-Hydroxyoctanoyl-CoA + NAD+ <=> 3-Oxooctanoyl-CoA + NADH + H+ (R04745, EC 1.1.1.35). Catalysed by 3-hydroxyacyl-CoA dehydrogenase: KQR59_07505.
(20) 3-Oxooctanoyl-CoA <=> Hexanoyl-CoA + Acetyl-CoA. Hexanoyl-CoA + Acetyl-CoA <=> CoA + 3-Oxooctanoyl-CoA (R04747, EC 2.3.1.16). Catalysed by acetyl-CoA acyltransferase: KQR59_07510.
(21) Hexanoyl-CoA => trans-Hex-2-enoyl-CoA. Hexanoyl-CoA + FAD <=> trans-Hex-2-enoyl-CoA + FADH2 (R04751, EC 1.3.99.-). Catalysed by acyl-CoA dehydrogenase: KQR59_07500.
(22) trans-Hex-2-enoyl-CoA <=> (S)-Hydroxyhexanoyl-CoA. Reaction R04749. No gene is listed for this step.
(23) (S)-Hydroxyhexanoyl-CoA <=> 3-Oxohexanoyl-CoA. (S)-Hydroxyhexanoyl-CoA + NAD+ <=> 3-Oxohexanoyl-CoA + NADH + H+ (R04748, EC 1.1.1.35). Catalysed by 3-hydroxyacyl-CoA dehydrogenase: KQR59_07505.
(24) 3-Oxohexanoyl-CoA <=> Butanoyl-CoA + Acetyl-CoA. Acetyl-CoA + Butanoyl-CoA <=> CoA + 3-Oxohexanoyl-CoA (R01177, EC 2.3.1.16). Catalysed by acetyl-CoA acyltransferase: KQR59_07510.
(25) Butanoyl-CoA => Crotonoyl-CoA. Butanoyl-CoA + FAD <=> FADH2 + Crotonoyl-CoA (R01175, EC 1.3.99.-). Catalysed by acyl-CoA dehydrogenase: KQR59_07500.
(26) Crotonoyl-CoA <=> (S)-3-Hydroxybutanoyl-CoA. Reaction R03026. No gene is listed for this step.
(27) (S)-3-Hydroxybutanoyl-CoA <=> Acetoacetyl-CoA. (S)-3-Hydroxybutanoyl-CoA + NAD+ <=> Acetoacetyl-CoA + NADH + H+ (R01975, EC 1.1.1.35). Catalysed by 3-hydroxyacyl-CoA dehydrogenase: KQR59_07505.
(28) Acetoacetyl-CoA <=> Acetyl-CoA. 2 Acetyl-CoA <=> CoA + Acetoacetyl-CoA (R00238, EC 2.3.1.16). Catalysed by acetyl-CoA acyltransferase: KQR59_07510.

Further reactions:
* Hexadecanoic acid <=> Palmitoyl-CoA. ATP + Hexadecanoic acid + CoA <=> AMP + Palmitoyl-CoA + Diphosphate (R01280, EC 6.2.1.3). Catalysed by long-chain-fatty-acid---CoA ligase: KQR59_06535, KQR59_07495.
* Primary alcohol <=> Aldehyde. Primary alcohol + NAD+ <=> Aldehyde + NADH + H+ (R00623, EC 1.1.1.1). Catalysed by S-(hydroxymethyl)glutathione dehydrogenase / alcohol dehydrogenase: KQR59_01985.

The pathway described above: Fatty acid degradation - Francisella salimarina
KEGG pathway fsr00071
Class: Metabolism > Lipid metabolism

Modules complete in this genome:
* beta-Oxidation, acyl-CoA synthesis (M00086)
